# Protein modification > glycosylation > N-linked glycosylation > DPMS dolichol-phosphate-mannose synthase complex > catalytic component DPMS1

Organism: Setaria italica
Source: MapMan bin assignment (PLAZA 5.0)

Genes assigned to this bin (2):
- Seita.9G018100
- Seita.9G029800

Identifier: 18.1.1.2.1
Parent bin: Protein modification > glycosylation > N-linked glycosylation > DPMS dolichol-phosphate-mannose synthase complex
